Fatty acids biosynthesis in [Phormidium] sp. ETS-05

Genome GCF_016446395.1 (Cyanobacteriota); 12 of 15 orthologous groups present.

- AccA, Acetyl-CoA carboxylase alpha subunit (COG0825; EC 6.4.1.2): HEQ85_RS09085 (WP_199249240.1, 327 aa)
- AccB, Biotin carboxyl carrier protein (COG0511): HEQ85_RS19680 (WP_199246293.1, 193 aa)
- AccD, Acetyl-CoA carboxylase beta subunit (COG0777; EC 6.4.1.2): HEQ85_RS03075 (WP_199248268.1, 316 aa)
- FabD, Malonyl CoA-acyl carrier protein transacylase (COG0331; EC 2.3.1.39): HEQ85_RS06635 (WP_199248831.1, 293 aa)
- FabH, 3-oxoacyl-[acyl-carrier-protein] synthase III (COG0332; EC 2.3.1.41;EC 2.3.1.180): HEQ85_RS06640 (WP_199248832.1, 332 aa)
- FabG, 3-oxoacyl-[acyl-carrier-protein] reductase (COG1028; EC 1.1.1.100): HEQ85_RS05620 (WP_199248662.1, 240 aa), HEQ85_RS07350 (WP_199248944.1, 255 aa), HEQ85_RS14360 (WP_199245220.1, 422 aa), HEQ85_RS24905 (WP_199247358.1, 261 aa), HEQ85_RS28430 (WP_233258325.1, 142 aa)
- FabA, 3-hydroxymyristoyl/3-hydroxydecanoyl-[acyl carrier protein] dehydratase (COG0764; EC 4.2.1.59): HEQ85_RS26495 (WP_199250672.1, 172 aa)
- FabI, Enoyl-[acyl-carrier-protein] reductase (COG0623; EC 1.3.1.9): HEQ85_RS20520 (WP_199246432.1, 258 aa)
- FabB, 3-oxoacyl-[acyl-carrier-protein] synthase (COG0304; EC 2.3.1.41): HEQ85_RS06775 (WP_199248857.1, 372 aa)
- PaaJ, Acetyl-CoA acetyltransferase (COG0183; EC 2.3.1.9): HEQ85_RS05615 (WP_199248661.1, 398 aa)
- CaiA, Acyl-CoA dehydrogenase (COG1960; EC 1.3.99.-): HEQ85_RS20045 (WP_199246351.1, 597 aa)
- AcpP, Acyl carrier protein (COG0236): HEQ85_RS17910 (WP_233258784.1, 1528 aa), HEQ85_RS24345 (WP_199247237.1, 83 aa)
Not found in this genome: AccC (COG0439), FadB (COG1250), CaiD (COG1024)
